Organism: Thermoactinomyces intermedius. Proteins placed by automatic annotation (unreviewed entries).

Sub-pathway: L-homocysteine from S-adenosyl-L-homocysteine
Step 1 of 1: adenosylhomocysteinase (EC 3.13.2.1). Genes: ahcY (I8U20_02560, A0A8I1ABB1)
  S-adenosyl-L-homocysteine + H2O = L-homocysteine + adenosine [RHEA:21708]

Pathway: L-homocysteine biosynthesis (amino-acid biosynthesis) in Thermoactinomyces intermedius.
